Organism: Candidatus Methylospira mobilis Shm1, genome GCF_009498235.1 (Gammaproteobacteria); 2 of 12 orthologous groups of one pathway present.

- CpaE, Flp/Tad pilus assembly ATPase CpaE/TadZ, contains N-terminal REC/TadZ_N domain (COG4963): F6R98_RS20595 (WP_153250684.1, 122 aa)
- TadD, Flp/Tad pilus assembly pilotin TadD, contains TPR repeats (COG5010): F6R98_RS00095 (WP_153247184.1, 707 aa), F6R98_RS00740 (WP_194270077.1, 434 aa), F6R98_RS03890 (WP_153247858.1, 939 aa), F6R98_RS09185 (WP_228125191.1, 709 aa), F6R98_RS14995 (WP_194269962.1, 577 aa), F6R98_RS17205 (WP_194269998.1, 494 aa), F6R98_RS18870 (WP_153250394.1, 898 aa), F6R98_RS22035 (WP_228124830.1, 515 aa)
Not found in this genome: CpaA (COG4960), CpaB (COG3745), CpaC (COG4964), CpaF (COG4962), Flp (COG3847), RcpB (COG6008), TadB (COG4965), TadC (COG2064), TadE (COG4961), TadF (COG6007)

Pathway or system: Flp/Tad pili.
